Organism: Williamsoniiplasma lucivorax. Proteins placed by automatic annotation (unreviewed entries).

Sub-pathway: GMP from XMP (L-Gln route)
Step 1 of 1: GMP synthase (glutamine-hydrolyzing) (EC 6.3.5.2). Genes: guaA (ELUCI_v1c07600, A0A2S5RD61)
  XMP + L-glutamine + ATP + H2O = GMP + L-glutamate + AMP + diphosphate + 2 H(+) [RHEA:11680]

Pathway: GMP biosynthesis (purine metabolism) in Williamsoniiplasma lucivorax.
